RNA processing > ribonuclease activities > RNA-dependent RNase P complex
Allium sativum, MapMan bin assignment (PLAZA 5.0)

Identifier: 16.6.3
Parent bin: RNA processing > ribonuclease activities
Child terms with annotated genes: RNA processing > ribonuclease activities > RNA-dependent RNase P complex > component POP1 (1); RNA processing > ribonuclease activities > RNA-dependent RNase P complex > component RPP30/POP2 (1); RNA processing > ribonuclease activities > RNA-dependent RNase P complex > component RPP38/POP3 (1); RNA processing > ribonuclease activities > RNA-dependent RNase P complex > component RPP29/POP4 (2); RNA processing > ribonuclease activities > RNA-dependent RNase P complex > component RPP14/POP5 (1); RNA processing > ribonuclease activities > RNA-dependent RNase P complex > component RPP25/POP6 or RPP20/POP7 (15); RNA processing > ribonuclease activities > RNA-dependent RNase P complex > component RPP21 (1)

RNA processing > ribonuclease activities > RNA-dependent RNase P complex > component POP1 (1):
- Asa3G02826

RNA processing > ribonuclease activities > RNA-dependent RNase P complex > component RPP30/POP2 (1):
- Asa8G05267

RNA processing > ribonuclease activities > RNA-dependent RNase P complex > component RPP38/POP3 (1):
- Asa3G01176

RNA processing > ribonuclease activities > RNA-dependent RNase P complex > component RPP29/POP4 (2):
- Asa3G04811
- Asa3G04812

RNA processing > ribonuclease activities > RNA-dependent RNase P complex > component RPP14/POP5 (1):
Asa1G04511

RNA processing > ribonuclease activities > RNA-dependent RNase P complex > component RPP25/POP6 or RPP20/POP7 (15):
Asa4G03549, Asa2G01605, Asa1G02344, Asa7G04228, Asa8G03637, Asa5G00563, Asa5G00915, Asa0G01448, Asa8G03639, Asa2G01233, Asa5G05113, Asa5G04809, Asa8G00422, Asa7G06952, Asa0G03332

RNA processing > ribonuclease activities > RNA-dependent RNase P complex > component RPP21 (1):
Asa2G00037
